Cyanoamino acid metabolism - Asticcacaulis excentricus
KEGG pathway aex00460
Organism: Asticcacaulis excentricus (Prokaryotes > Bacteria > Alphaproteobacteria > Asticcacaulis)
The steps and any description are KEGG's general ones. This genome's genes are matched to them by orthology.
Class: Metabolism > Metabolism of other amino acids

[Reactions]
  L-Asparagine => L-Aspartate. L-Asparagine + H2O <=> L-Aspartate + Ammonia (R00485, EC 3.5.1.1). Catalysed by L-asparaginase / beta-aspartyl-peptidase: Astex_0920, Astex_3303.
  3-Cyano-L-alanine => gamma-Glutamyl-beta-cyanoalanine. 3-Cyano-L-alanine + L-Glutamate <=> gamma-Glutamyl-beta-cyanoalanine + H2O (R03970, EC 2.3.2.2). Catalysed by gamma-glutamyltranspeptidase / glutathione hydrolase: Astex_1619, Astex_1627.
  3-Aminopropiononitrile => gamma-Glutamyl-beta-aminopropiononitrile. 3-Aminopropiononitrile + L-Glutamate <=> gamma-Glutamyl-beta-aminopropiononitrile + H2O (R03971, EC 2.3.2.2). Catalysed by gamma-glutamyltranspeptidase / glutathione hydrolase: Astex_1619, Astex_1627.
  Dhurrin => (S)-4-Hydroxymandelonitrile. Dhurrin + H2O <=> (S)-4-Hydroxymandelonitrile + beta-D-Glucose (R10035, EC 3.2.1.21). Catalysed by beta-glucosidase: Astex_1219, Astex_1373, Astex_1600, Astex_1640, Astex_1947, Astex_2467, Astex_2724, Astex_3224, Astex_3315, Astex_3402, Astex_3404.
  Glycine <=> L-Serine. 5,10-Methylenetetrahydrofolate + Glycine + H2O <=> Tetrahydrofolate + L-Serine (R00945, EC 2.1.2.1). Catalysed by glycine hydroxymethyltransferase: Astex_2943.
  Prunasin => Mandelonitrile. Prunasin + H2O <=> Mandelonitrile + D-Glucose (R02558, EC 3.2.1.21). Catalysed by beta-glucosidase: Astex_1219, Astex_1373, Astex_1600, Astex_1640, Astex_1947, Astex_2467, Astex_2724, Astex_3224, Astex_3315, Astex_3402, Astex_3404.
  Amygdalin => Prunasin. Prunasin + D-Glucose <=> Amygdalin + H2O (R02985, EC 3.2.1.21). Catalysed by beta-glucosidase: Astex_1219, Astex_1373, Astex_1600, Astex_1640, Astex_1947, Astex_2467, Astex_2724, Astex_3224, Astex_3315, Astex_3402, Astex_3404.
  Lotaustralin => (2R)-2-Hydroxy-2-methylbutanenitrile. Lotaustralin + H2O <=> (2R)-2-Hydroxy-2-methylbutanenitrile + beta-D-Glucose (R10039, EC 3.2.1.21). Catalysed by beta-glucosidase: Astex_1219, Astex_1373, Astex_1600, Astex_1640, Astex_1947, Astex_2467, Astex_2724, Astex_3224, Astex_3315, Astex_3402, Astex_3404.
  Linamarin => Acetone cyanohydrin. Linamarin + H2O <=> Acetone cyanohydrin + beta-D-Glucose (R10040, EC 3.2.1.21). Catalysed by beta-glucosidase: Astex_1219, Astex_1373, Astex_1600, Astex_1640, Astex_1947, Astex_2467, Astex_2724, Astex_3224, Astex_3315, Astex_3402, Astex_3404.

[Compounds on the reference map, across all species]
Ammonia; Glycine; L-Aspartate; L-Serine; L-Phenylalanine; L-Tyrosine; L-Cysteine; L-Asparagine; L-Valine; Glutamate; L-Isoleucine; Formamide; Mandelonitrile; Prunasin; Hydrogen cyanide; Alanine; Linamarin; 3-Cyano-L-alanine; Acetone cyanohydrin; N-Hydroxy-L-tyrosine; (E)-2-Methylpropanal oxime; (S)-4-Hydroxymandelonitrile; (E)-4-Hydroxyphenylacetaldoxime; Dhurrin; 3-Aminopropiononitrile; gamma-Glutamyl-beta-cyanoalanine; alpha-Aminopropiononitrile; gamma-Amino-gamma-cyanobutanoate; gamma-Glutamyl-beta-aminopropiononitrile; Amygdalin; Lotaustralin; N,N-Dihydroxy-L-tyrosine; Phenylacetonitrile; (Z)-Phenylacetaldehyde oxime; (2R)-2-Hydroxy-2-methylbutanenitrile; (E)-2-Methylbutanal oxime; N-Hydroxy-L-phenylalanine; (E)-Phenylacetaldoxime; N,N-Dihydroxy-L-phenylalanine; N-Hydroxy-L-isoleucine; N,N-Dihydroxy-L-isoleucine; (Z)-2-Methylbutanal oxime; N-Hydroxy-L-valine; N,N-Dihydroxy-L-valine; (Z)-2-Methylpropanal oxime

[Related pathways]
  Alanine, aspartate and glutamate metabolism; Glycine, serine and threonine metabolism; Cysteine and methionine metabolism; Valine, leucine and isoleucine biosynthesis; Tyrosine metabolism; Phenylalanine metabolism; beta-Alanine metabolism; Selenocompound metabolism; D-Amino acid metabolism; Glutathione metabolism; Nitrogen metabolism
